Pathway: Lysosome - Burkholderia ambifaria AMMD
KEGG pathway bam04142
Organism: Burkholderia ambifaria AMMD (Prokaryotes > Bacteria > Betaproteobacteria > Burkholderia)
Genes are placed on KEGG's reference pathway by orthology. The organism may not use every step.
Class: Cellular Processes > Transport and catabolism

[Genes]
Bamb_3264: protein of unknown function DUF323 [K13444; EC 1.8.3.7]
Bamb_5277: protein of unknown function DUF323 [K13444; EC 1.8.3.7]
Bamb_2880: beta-N-acetylhexosaminidase [K12373; EC 3.2.1.52]
Bamb_3633: Beta-mannosidase [K01192; EC 3.2.1.25]
